A KEGG organism pathway
Organism: Alicycliphilus denitrificans BC (Prokaryotes > Bacteria > Betaproteobacteria > Alicycliphilus)
Derived from the reference map by orthology, which does not show that the pathway is active here.

Reaction sequence 1
(1) D-Glucose 1-phosphate => dTDP-glucose. dTTP + D-Glucose 1-phosphate <=> Diphosphate + dTDP-glucose (R02328, EC 2.7.7.24). Catalysed by glucose-1-phosphate thymidylyltransferase: Alide_0644.
(2) dTDP-glucose => dTDP-4-oxo-6-deoxy-D-glucose. dTDP-glucose <=> dTDP-4-oxo-6-deoxy-D-glucose + H2O (R06513, EC 4.2.1.46). Catalysed by dTDP-glucose 4,6-dehydratase: Alide_0642.
(3) dTDP-4-oxo-6-deoxy-D-glucose <=> dTDP-4-dehydro-beta-L-rhamnose (R06514, EC 5.1.3.13). Catalysed by dTDP-4-dehydrorhamnose 3,5-epimerase: Alide_0645.
(4) dTDP-4-dehydro-beta-L-rhamnose => dTDP-L-rhamnose. dTDP-L-rhamnose + NADP+ <=> dTDP-4-dehydro-beta-L-rhamnose + NADPH + H+ (R02777, EC 1.1.1.133). Catalysed by dTDP-4-dehydrorhamnose reductase: Alide_0643.

Reaction sequence 2
(1) UDP-N-acetyl-alpha-D-glucosamine => UDP-N-acetyl-2-amino-2-deoxy-D-glucuronate. UDP-N-acetyl-alpha-D-glucosamine + 2 NAD+ + H2O <=> UDP-N-acetyl-2-amino-2-deoxy-D-glucuronate + 2 NADH + 2 H+ (R00421, EC 1.1.1.136). Catalysed by UDP-N-acetyl-D-glucosamine/UDP-N-acetyl-D-galactosamine dehydrogenase: Alide_0758.
(2) UDP-N-acetyl-2-amino-2-deoxy-D-glucuronate <=> UDP-N-acetyl-D-galactosaminuronic acid (R08706, EC 5.1.3.45). Catalysed by UDP-N-acetylglucosamine/UDP-N-acetyl-alpha-D-glucosaminouronate 4-epimerase: Alide_0759.
(3) From the substrate of step 1: UDP-N-acetyl-alpha-D-glucosamine <=> UDP-N-acetyl-D-galactosamine (R00418, EC 5.1.3.7). Catalysed by UDP-N-acetylglucosamine/UDP-N-acetyl-alpha-D-glucosaminouronate 4-epimerase: Alide_0759.
(4) UDP-N-acetyl-D-galactosamine => UDP-N-acetyl-D-galactosaminuronic acid. UDP-N-acetyl-D-galactosamine + 2 NAD+ + H2O <=> UDP-N-acetyl-D-galactosaminuronic acid + 2 NADH + 2 H+ (R06894, EC 1.1.1.-). Catalysed by UDP-N-acetyl-D-glucosamine/UDP-N-acetyl-D-galactosamine dehydrogenase: Alide_0758.

Reaction sequence 3
(1) UDP-N-acetyl-alpha-D-glucosamine <=> UDP-N-acetyl-D-mannosamine (R00420, EC 5.1.3.14). Catalysed by UDP-N-acetylglucosamine 2-epimerase (non-hydrolysing): Alide_0748.
(2) UDP-N-acetyl-D-mannosamine => UDP-N-acetyl-D-mannosaminouronate. UDP-N-acetyl-D-mannosamine + 2 NAD+ + H2O <=> UDP-N-acetyl-D-mannosaminouronate + 2 NADH + 2 H+ (R03317, EC 1.1.1.336). Catalysed by UDP-N-acetyl-D-mannosaminuronic acid dehydrogenase: Alide_0749.

Further reactions
UDP-N-acetyl-alpha-D-glucosamine => UDP-2-acetamido-4-dehydro-2,6-dideoxyglucose. UDP-N-acetyl-alpha-D-glucosamine <=> UDP-2-acetamido-4-dehydro-2,6-dideoxyglucose + H2O (R10266, EC 4.2.1.135). Catalysed by UDP-N-acetylglucosamine 4,6-dehydratase: Alide_3152.
UDP-glucose => UDP-glucuronate. UDP-glucose + H2O + 2 NAD+ <=> UDP-glucuronate + 2 NADH + 2 H+ (R00286, EC 1.1.1.22). Catalysed by UDPglucose 6-dehydrogenase: Alide_0481.
CDP-4-dehydro-6-deoxy-D-glucose => CDP-4-dehydro-3,6-dideoxy-D-glucose. CDP-4-dehydro-3,6-dideoxy-D-glucose + NAD+ + H2O <=> CDP-4-dehydro-6-deoxy-D-glucose + NADH + H+ (R03391, EC 1.17.1.1). Catalysed by CDP-4-dehydro-6-deoxyglucose reductase, E3: Alide_2704, Alide_1414, Alide_3615.
CDP-4-dehydro-6-deoxy-D-glucose => CDP-4-dehydro-3,6-dideoxy-D-glucose. CDP-4-dehydro-3,6-dideoxy-D-glucose + NADP+ + H2O <=> CDP-4-dehydro-6-deoxy-D-glucose + NADPH + H+ (R03392, EC 1.17.1.1). Catalysed by CDP-4-dehydro-6-deoxyglucose reductase, E3: Alide_2704, Alide_1414, Alide_3615.
D-Mannose 1-phosphate <=> GDP-mannose. GTP + D-Mannose 1-phosphate <=> Diphosphate + GDP-mannose (R00885, EC 2.7.7.13). Catalysed by mannose-1-phosphate guanylyltransferase / mannose-6-phosphate isomerase: Alide_0735.
D-Glucose 1-phosphate <=> UDP-glucose. UTP + D-Glucose 1-phosphate <=> Diphosphate + UDP-glucose (R00289, EC 2.7.7.9). Catalysed by UTP--glucose-1-phosphate uridylyltransferase: Alide_2821.
N-Acetyl-alpha-D-glucosamine 1-phosphate => UDP-N-acetyl-alpha-D-glucosamine. UTP + N-Acetyl-alpha-D-glucosamine 1-phosphate <=> Diphosphate + UDP-N-acetyl-alpha-D-glucosamine (R00416, EC 2.7.7.23). Catalysed by bifunctional UDP-N-acetylglucosamine pyrophosphorylase / glucosamine-1-phosphate N-acetyltransferase: Alide_0716.

Other genes on the map
Alide_0889: UDP-glucose 4-epimerase [K01784; EC 5.1.3.2]
Alide_0482: NAD-dependent epimerase/dehydratase [K08679; EC 5.1.3.6]
Alide_2592: Phosphoglucomutase [K01840; EC 5.4.2.8]

Compounds on the reference map, across all species
UDP-glucose; UDP-N-acetyl-alpha-D-glucosamine; UDP-alpha-D-galactose; D-Fructose 6-phosphate; GDP-mannose; D-Glucose 1-phosphate; CMP-N-acetylneuraminate; UDP-glucuronate; UDP-N-acetyl-D-galactosamine; N-Acetylneuraminate; D-Mannose 6-phosphate; GDP-L-fucose; CDP-glucose; UDP-D-galacturonate; D-Mannose 1-phosphate; N-Acetyl-D-mannosamine; dTDP-4-dehydro-beta-L-rhamnose; dTDP-glucose; UDP-N-acetyl-D-mannosamine; CDP-4-dehydro-6-deoxy-D-glucose; GDP-4-dehydro-6-deoxy-D-mannose; CDP-abequose; UDP-L-iduronate; GDP-6-deoxy-D-talose; GDP-6-deoxy-D-mannose; dTDP-6-deoxy-beta-L-talose; dTDP-L-rhamnose; CDP-3,6-dideoxy-D-glucose; CDP-3,6-dideoxy-D-mannose; UDP-alpha-D-galactofuranose; dTDP-4-amino-4,6-dideoxy-D-glucose; CDP-4-dehydro-3,6-dideoxy-D-glucose; dTDP-4-amino-4,6-dideoxy-D-galactose; N-Acetyl-alpha-D-glucosamine 1-phosphate; UDP-N-acetyl-2-amino-2-deoxy-D-glucuronate; UDP-2-acetamido-4-dehydro-2,6-dideoxyglucose; UDP-2-acetamido-4-amino-2,4,6-trideoxy-alpha-D-glucose; dTDP-4-acetamido-4,6-dideoxy-D-glucose; UDP-N-acetyl-D-mannosaminouronate; dTDP-D-fucose; dTDP-4-oxo-6-deoxy-D-glucose; dTDP-3-oxo-6-deoxy-D-glucose; dTDP-3-amino-3,6-dideoxy-D-glucose; UDP-N-acetyl-D-galactosaminuronic acid; CDP-4-dehydro-3,6-dideoxy-D-glucose epimer; CDP-ascarylose; UDP-2,3-diacetamido-2,3-dideoxy-alpha-D-glucuronate; UDP-2,3-diacetamido-2,3-dideoxy-alpha-D-mannuronate; UDP-2-acetamido-2,6-dideoxy-beta-L-arabino-hexos-4-ulose; dTDP-3-amino-3,6-dideoxy-alpha-D-galactopyranose; dTDP-3-dehydro-6-deoxy-alpha-D-galactopyranose; UDP-4-amino-4,6-dideoxy-N-acetyl-beta-L-altrosamine; UDP-2,4-bis(acetamido)-2,4,6-trideoxy-beta-L-altropyranose; 2,4-Bis(acetamido)-2,4,6-trideoxy-beta-L-altropyranose; Pseudaminic acid; CMP-pseudaminic acid; dTDP-3-acetamido-3,6-dideoxy-alpha-D-galactopyranose; UDP-2-acetamido-3-amino-2,3-dideoxy-alpha-D-glucuronate; UDP-2-acetamido-2-deoxy-alpha-D-ribo-hex-3-uluronate; dTDP-4-acetamido-4,6-dideoxy-alpha-D-galactose; GDP-4-dehydro-3,6-dideoxy-alpha-D-mannose; GDP-beta-L-colitose; GDP-4-amino-4,6-dideoxy-alpha-D-mannose; GDP-4-acetamido-4,6-dideoxy-alpha-D-mannose; dTDP-alpha-D-fucofuranose; UDP-2-acetamido-2,6-dideoxy-beta-L-talose; UDP-2-acetamido-2,6-dideoxy-beta-L-lyxo-4-hexulose; UDP-N-acetyl-beta-L-fucosamine; UDP-2-acetamido-2-deoxy-alpha-D-galacturonamide; UDP-2,3-dideoxy-2-acetamido-3-acetamidino-alpha-D-mannuronic acid; UDP-2-acetamido-4-(D-alanylamino)-2,4,6-trideoxy-alpha-D-glucopyranose; UDP-2-acetamido-4-(D-alanylamino)-2,4,6-trideoxy-alpha-D-mannopyranose; 2-Acetamido-4-(D-alanylamino)-2,4,6-trideoxy-D-mannopyranose; 5-N-Acetyl-7-N-(D-alanyl)-legionaminic acid; CMP-5-N-acetyl-7-N-(D-alanyl)-legionaminic acid; UDP-2,4-diacetamido-2,4,6-trideoxy-beta-L-idose; UDP-2,4-diacetamido-2,4,6-trideoxy-beta-L-gulose; 2,4-Diacetamido-2,4,6-trideoxy-beta-L-gulose; 5,7-Diacetamido-3,5,7,9-tetradeoxy-L-glycero-D-galacto-non-2-ulosonic acid; CMP-5,7-diacetamido-3,5,7,9-tetradeoxy-L-glycero-D-galacto-non-2-ulosonic acid; dTDP-3-acetamido-3,6-dideoxy-alpha-D-glucose; UDP-2-acetamido-2,6-dideoxy-beta-L-mannose; UDP-2-acetamido-2,6-dideoxy-beta-L-glucose; UDP-2-acetamido-2,6-dideoxy-alpha-D-galactose; UDP-2-acetamido-2,6-dideoxy-alpha-D-glucose; UDP-2,6-dideoxy-2-acetamidino-beta-L-galactose; UDP-4-amino-4,6-dideoxy-N-acetyl-beta-L-idosamine; GDP-N-formyl-alpha-D-perosamine; UDP-2-acetamido-4-amino-2,4,6-trideoxy-D-galactose; UDP-2-acetamido-2-deoxy-L-altruronic acid

Name of this pathway: O-Antigen nucleotide sugar biosynthesis - Alicycliphilus denitrificans BC
KEGG pathway adn00541
Class: Metabolism > Glycan biosynthesis and metabolism

The O-antigen is a repetitive glycan polymer with a repeat unit of two to six sugar residues, and comprises the outermost and immunogenic domain of the lipopolysaccharide (map00540). Most of the sugar residues are derived from nucleotide sugars and the genes for their biosynthesis seem to be well conserved among Gram-negative bacterial species. They include UDP-sugars synthesized from Glc-1P via UDP-Glc or from GlcNAc-1P via UDP-GlcNAc, GDP-sugars synthesized from Fru-6P via GDP-Man, and dTDP-sugars and CDP-sugars synthesized from Glc-1P via dTDP-Glc and CDP-Glc, respectively. CMP-sugars are also synthesized from UDP-GlcNAc. The O-antigen nucleotide sugar biosynthesis genes often form gene clusters with glycosyltransferase genes and other processing genes such as for translocation and polymerization.

Modules complete in this genome
CMP-KDO biosynthesis, ribulose-5P => CMP-KDO (M00063)
dTDP-L-Rha biosynthesis, Glc-1P => dTDP-L-Rha (M00793)
UDP-GalNAcA biosynthesis, UDP-GlcNAc => UDP-GalNAcA (M01036)
UDP-ManNAcA biosynthesis, UDP-GlcNAc => UDP-ManNAcA (M01014)

Related pathways
Amino sugar and nucleotide sugar metabolism
